cokagem C.okamuranus carotenoid curated: Entner-Doudoroff pathway II (non-phosphorylative)
Organism: Cladosiphon okamuranus
5 reactions and 13 genes.

- 2-phospho-D-glycerate <=> H2O + phosphoenolpyruvate in the cytosol. enolase, encoded by (g5866.t1) or (g7970.t1) or (g9734.t1).
- phosphoenolpyruvate + H+ + ADP => pyruvate + ATP in the cytosol. pyruvate kinase, encoded by (g5369.t1) or (g7969.t1) or (g14017.t1).
- 2 an oxidized ferredoxin [iron-sulfur] cluster + pyruvate + CoA <=> acetyl-CoA + H+ + CO2 + 2 a reduced ferredoxin [iron-sulfur] cluster in the cytosol. pyruvate oxidoreductase, encoded by (g6722.t1) or (g16637.t1) or (g14829.t1).
- D-glucopyranose + NADP+ => D-glucono-1,5-lactone + NADPH + H+ in the cytosol. glucose 1-dehydrogenase (NADP+), encoded by g12094.t1.
- D-glucono-1,5-lactone + H2O => H+ + D-gluconate in the cytosol. gluconolactonase, encoded by (g6634.t1) or (g12358.t1) or (g17948.t1).